L-proline biosynthesis in Colletotrichum trifolii

Class: Amino-acid biosynthesis. Proteins placed by automatic annotation (unreviewed entries).

Sub-pathway: L-glutamate 5-semialdehyde from L-glutamate
Step 2 of 2: glutamate-5-semialdehyde dehydrogenase (EC 1.2.1.41). Genes: pro1 (CTRI78_v003067, A0A4R8RKA5)
  L-glutamate 5-semialdehyde + phosphate + NADP(+) = L-glutamyl 5-phosphate + NADPH + H(+) [RHEA:19541]

Sub-pathway: L-glutamate 5-semialdehyde from L-ornithine
Step 1 of 1: ornithine aminotransferase (EC 2.6.1.13). Genes: otaA (CTRI78_v004256, A0A4R8RHI9)
  a 2-oxocarboxylate + L-ornithine = L-glutamate 5-semialdehyde + an L-alpha-amino acid [RHEA:13877]

Sub-pathway: L-proline from L-glutamate 5-semialdehyde
Step 1 of 1: pyrroline-5-carboxylate reductase (EC 1.5.1.2). Genes: proC (CTRI78_v006444, A0A4R8RCP8), P5CR-1 (CTRI78_v000706, A0A4R8S0C2)
  L-proline + NADP(+) = (S)-1-pyrroline-5-carboxylate + NADPH + 2 H(+) [RHEA:14109]
